C5-Branched dibasic acid metabolism - Candidatus Sulfurimonas baltica
KEGG pathway sbal00660
Organism: Candidatus Sulfurimonas baltica (Prokaryotes > Bacteria > Campylobacterota > Sulfurimonas)
Projected from a reference pathway through KEGG orthologs, so not all of it need apply to this organism.
Class: Metabolism > Carbohydrate metabolism

[Isoleucine biosynthesis, pyruvate => 2-oxobutanoate (module M00535, partly present)]
Step 1: Pyruvate => (R)-2-Methylmalate. Reaction R07399. No gene is listed for this step.
Step 2: (R)-2-Methylmalate <=> 2-Methylmaleate. (R)-2-Methylmalate <=> 2-Methylmaleate + H2O (R03896, EC 4.2.1.35). Catalysed by 3-isopropylmalate/(R)-2-methylmalate dehydratase large subunit: HUE88_13280; 3-isopropylmalate/(R)-2-methylmalate dehydratase small subunit: HUE88_06680.
Step 3: 2-Methylmaleate <=> D-erythro-3-Methylmalate. 2-Methylmaleate + H2O <=> D-erythro-3-Methylmalate (R03898, EC 4.2.1.35). Catalysed by 3-isopropylmalate/(R)-2-methylmalate dehydratase large subunit: HUE88_13280; 3-isopropylmalate/(R)-2-methylmalate dehydratase small subunit: HUE88_06680.
Step 4: D-erythro-3-Methylmalate <=> 2-Oxobutanoate. 2-Oxobutanoate + CO2 + NADH + H+ <=> D-erythro-3-Methylmalate + NAD+ (R00994, EC 1.1.1.85). Catalysed by 3-isopropylmalate dehydrogenase: leuB (HUE88_06675).

[Further reactions]
Pyruvate => (S)-2-Acetolactate. (S)-2-Acetolactate + CO2 <=> 2 Pyruvate (R00226, EC 2.2.1.6). Catalysed by acetolactate synthase I/II/III large subunit: HUE88_06155; acetolactate synthase I/III small subunit: ilvN (HUE88_06160).
Itaconate <=> Itaconyl-CoA. ATP + Itaconate + CoA <=> ADP + Orthophosphate + Itaconyl-CoA (R02404, EC 6.2.1.5). Catalysed by succinyl-CoA synthetase alpha subunit: sucD (HUE88_06300); succinyl-CoA synthetase beta subunit: sucC (HUE88_06295).
